Organism: Garciella nitratireducens DSM 15102. Proteins placed by automatic annotation (unreviewed entries).

Sub-pathway: cob(II)yrinate a,c-diamide from sirohydrochlorin (anaerobic route)
Step 6 of 10: cobalt-precorrin-5B (C(1))-methyltransferase (EC 2.1.1.195). Genes: cbiD (SAMN02745973_00541, A0A1T4KII8)
  Co-precorrin-5B + S-adenosyl-L-methionine = Co-precorrin-6A + S-adenosyl-L-homocysteine [RHEA:26285]
Step 10 of 10: cobyrinate a,c-diamide synthase (glutamine-hydrolyzing) (EC 6.3.5.11). Genes: cbiA (SAMN02745973_00538, A0A1T4KI83)
  cob(II)yrinate + 2 L-glutamine + 2 ATP + 2 H2O = cob(II)yrinate a,c diamide + 2 L-glutamate + 2 ADP + 2 phosphate + 2 H(+) [RHEA:26289]

Sub-pathway: adenosylcobalamin from cob(II)yrinate a,c-diamide
Step 5 of 7: adenosylcobinamide-phosphate guanylyltransferase (EC 2.7.7.62); adenosylcobinamide kinase (EC 2.7.1.156). Genes: SAMN02745973_01418 (A0A1T4MRD7)
  adenosylcob(III)inamide phosphate + GTP + H(+) = adenosylcob(III)inamide-GDP + diphosphate [RHEA:22712]
  adenosylcob(III)inamide + GTP = adenosylcob(III)inamide phosphate + GDP + H(+) [RHEA:15765]
  adenosylcob(III)inamide + ATP = adenosylcob(III)inamide phosphate + ADP + H(+) [RHEA:15769]
Step 7 of 7: adenosylcobinamide-GDP ribazoletransferase (EC 2.7.8.26). Genes: cobS (SAMN02745973_01431, A0A1T4MSH0)
  alpha-ribazole + adenosylcob(III)inamide-GDP = adenosylcob(III)alamin + GMP + H(+) [RHEA:16049]
  alpha-ribazole 5'-phosphate + adenosylcob(III)inamide-GDP = adenosylcob(III)alamin 5'-phosphate + GMP + H(+) [RHEA:23560]

Not placed at a step:
Member: threonine-phosphate decarboxylase (EC 4.1.1.81). Genes: SAMN02745973_00537 (A0A1T4KI31)
  O-phospho-L-threonine + H(+) = (R)-1-aminopropan-2-yl phosphate + CO2 [RHEA:11492]
Other members. Genes: cobD (SAMN02745973_00536, A0A1T4KHY4), cobQ (SAMN02745973_00535, A0A1T4KI25), SAMN02745973_00540 (A0A1T4KIB0), SAMN02745973_00542 (A0A1T4KIH1), SAMN02745973_00543 (A0A1T4KII2), SAMN02745973_00545 (A0A1T4KIK2), SAMN02745973_00544 (A0A1T4KIL8), SAMN02745973_00548 (A0A1T4KIP2), SAMN02745973_00547 (A0A1T4KIR9), cbiN (SAMN02745973_00551, A0A1T4KIU5), cbiM (SAMN02745973_00550, A0A1T4KIX3)

Pathway: adenosylcobalamin biosynthesis (cofactor biosynthesis) in Garciella nitratireducens DSM 15102.
